Organism: Helianthus annuus
Source: MapMan bin assignment (PLAZA 5.0)

NADPH-dependent (2):
HanXRQChr13g0396471, HanXRQChr16g0532191

Ferredoxin-dependent (FTR) complex (2):
HanXRQChr17g0548081, HanXRQChr17g0563021

MapMan bin: Redox homeostasis > thiol-based redox regulation > thioredoxin reductase activities
Identifier: 10.4.1
Parent bin: Redox homeostasis > thiol-based redox regulation
Child terms with annotated genes: Redox homeostasis > thiol-based redox regulation > thioredoxin reductase activities > NADPH-dependent thioredoxin reductase (2); Redox homeostasis > thiol-based redox regulation > thioredoxin reductase activities > ferredoxin-dependent thioredoxin reductase (FTR) complex (2)
